Organism: Puniceispirillum marinum (SeqCode). Proteins placed by automatic annotation (unreviewed entries).

Sub-pathway: FAD from FMN
Step 1 of 1: FAD synthase (EC 2.7.7.2); riboflavin kinase (EC 2.7.1.26). Genes: SAR116_1145 (D5BSZ1)
  FMN + ATP + H(+) = FAD + diphosphate [RHEA:17237]
  riboflavin + ATP = FMN + ADP + H(+) [RHEA:14357]

Pathway: FAD biosynthesis (cofactor biosynthesis) in Puniceispirillum marinum (SeqCode).
